# Citrate cycle (TCA cycle) - Methanosalsum zhilinae
KEGG pathway mzh00020
Organism: Methanosalsum zhilinae (Prokaryotes > Archaea > Methanobacteriota > Methanosalsum)
Projected from a reference pathway through KEGG orthologs, so not all of it need apply to this organism.
Class: Metabolism > Carbohydrate metabolism

The citrate cycle (TCA cycle, Krebs cycle) is an important aerobic pathway for the final steps of the oxidation of carbohydrates and fatty acids. The cycle starts with acetyl-CoA, the activated form of acetate, derived from glycolysis and pyruvate oxidation for carbohydrates and from beta oxidation of fatty acids. The two-carbon acetyl group in acetyl-CoA is transferred to the four-carbon compound of oxaloacetate to form the six-carbon compound of citrate. In a series of reactions two carbons in citrate are oxidized to CO2 and the reaction pathway supplies NADH for use in the oxidative phosphorylation and other metabolic processes. The pathway also supplies important precursor metabolites including 2-oxoglutarate. At the end of the cycle the remaining four-carbon part is transformed back to oxaloacetate. According to the genome sequence data, many organisms seem to lack genes for the full cycle, but contain genes for specific segments.

[Citrate cycle (TCA cycle, Krebs cycle) (module M00009, partly present)]
1) Acetyl-CoA + Oxaloacetate <=> Citrate. Citrate + CoA <=> Acetyl-CoA + H2O + Oxaloacetate (R00351, EC 2.3.3.1, 2.3.3.3). Catalysed by citrate synthase: Mzhil_0665; citrate (Re)-synthase: Mzhil_0635.
2) Citrate <=> Isocitrate. Reaction R01325 then R01900 or R01324. No gene is listed for this step.
3) Isocitrate <=> 2-Oxoglutarate. Isocitrate + NAD+ <=> 2-Oxoglutarate + CO2 + NADH + H+ (R00709, EC 1.1.1.41). Catalysed by isocitrate dehydrogenase (NAD+): Mzhil_0634.
4) 2-Oxoglutarate + Enzyme N6-(lipoyl)lysine => [Dihydrolipoyllysine-residue succinyltransferase] S-succinyldihydrolipoyllysine. Reaction R00621 then R03316 or R01700. No gene is listed for this step.
5) [Dihydrolipoyllysine-residue succinyltransferase] S-succinyldihydrolipoyllysine <=> Succinyl-CoA + Enzyme N6-(dihydrolipoyl)lysine. Reaction R02570. No gene is listed for this step.
6) Enzyme N6-(dihydrolipoyl)lysine <=> Enzyme N6-(lipoyl)lysine. Reaction R07618. No gene is listed for this step.
* Alternative to steps 4-5: 2-Oxoglutarate <=> Succinyl-CoA. 2 Reduced ferredoxin + Succinyl-CoA + CO2 + 2 H+ <=> 2 Oxidized ferredoxin + 2-Oxoglutarate + CoA (R01197, EC 1.2.7.11, 1.2.7.3). Catalysed by 2-oxoglutarate/2-oxoacid ferredoxin oxidoreductase subunit alpha: Mzhil_1266; 2-oxoglutarate/2-oxoacid ferredoxin oxidoreductase subunit beta: Mzhil_1267.
7) Succinyl-CoA <=> Succinate. Reaction R00405 or R00432 or R00727 or R10343. No gene is listed for this step.
8) Succinate <=> Fumarate. Quinone + Succinate <=> Hydroquinone + Fumarate (R02164, EC 1.3.5.1). Catalysed by succinate dehydrogenase flavoprotein subunit: Mzhil_1049; succinate dehydrogenase iron-sulfur subunit: Mzhil_1050.
9) Fumarate <=> (S)-Malate. (S)-Malate <=> Fumarate + H2O (R01082, EC 4.2.1.2). Catalysed by fumarate hydratase subunit alpha: Mzhil_0447; fumarate hydratase subunit beta: Mzhil_0448.
10) (S)-Malate <=> Oxaloacetate. (S)-Malate + NAD+ <=> Oxaloacetate + NADH + H+ (R00342, EC 1.1.1.37). Catalysed by malate dehydrogenase: Mzhil_1752.

[Further reactions]
* Pyruvate <=> Acetyl-CoA. 2 Reduced ferredoxin + Acetyl-CoA + CO2 + 2 H+ <=> 2 Oxidized ferredoxin + Pyruvate + CoA (R01196, EC 1.2.7.1, 1.2.7.11). Catalysed by pyruvate ferredoxin oxidoreductase alpha subunit: Mzhil_2015; pyruvate ferredoxin oxidoreductase beta subunit: Mzhil_2016; pyruvate ferredoxin oxidoreductase delta subunit: Mzhil_2014; pyruvate ferredoxin oxidoreductase gamma subunit: Mzhil_2013; 2-oxoglutarate/2-oxoacid ferredoxin oxidoreductase subunit alpha: Mzhil_1266; 2-oxoglutarate/2-oxoacid ferredoxin oxidoreductase subunit beta: Mzhil_1267.
* Pyruvate => Oxaloacetate. ATP + Pyruvate + HCO3- <=> ADP + Orthophosphate + Oxaloacetate (R00344, EC 6.4.1.1). Catalysed by pyruvate carboxylase subunit A: Mzhil_0587; pyruvate carboxylase subunit B: Mzhil_0586.

[Compounds on the reference map, across all species]
Pyruvate; Acetyl-CoA; 2-Oxoglutarate; Oxaloacetate; Succinate; Thiamin diphosphate; Phosphoenolpyruvate; Succinyl-CoA; Fumarate; (S)-Malate; Citrate; Isocitrate; cis-Aconitate; 2-(alpha-Hydroxyethyl)thiamine diphosphate; Oxalosuccinate; 3-Carboxy-1-hydroxypropyl-ThPP; Enzyme N6-(lipoyl)lysine; Enzyme N6-(dihydrolipoyl)lysine; [Dihydrolipoyllysine-residue succinyltransferase] S-succinyldihydrolipoyllysine; [Dihydrolipoyllysine-residue acetyltransferase] S-acetyldihydrolipoyllysine

[Modules complete in this genome]
* Pyruvate oxidation, pyruvate => acetyl-CoA (M00307)

[Related pathways]
* Glycolysis / Gluconeogenesis; Ascorbate and aldarate metabolism; Fatty acid degradation; Oxidative phosphorylation; Arginine biosynthesis; Alanine, aspartate and glutamate metabolism; Valine, leucine and isoleucine degradation; Tyrosine metabolism; D-Amino acid metabolism; Glyoxylate and dicarboxylate metabolism
